L-lysine biosynthesis via DAP pathway in Candidatus Uzinura diaspidicola str. ASNER

Class: Amino-acid biosynthesis. Proteins placed by automatic annotation (unreviewed entries).

Sub-pathway: (S)-tetrahydrodipicolinate from L-aspartate
Step 1 of 4: aspartate kinase (EC 2.7.2.4); homoserine dehydrogenase (EC 1.1.1.3). Genes: thrA (ASNER_200, L7VJR1)
  L-aspartate + ATP = 4-phospho-L-aspartate + ADP [RHEA:23776]
  L-homoserine + NADP(+) = L-aspartate 4-semialdehyde + NADPH + H(+) [RHEA:15761]
Step 3 of 4: 4-hydroxy-tetrahydrodipicolinate synthase (EC 4.3.3.7). Genes: dapA (ASNER_061, L7VK36)
  L-aspartate 4-semialdehyde + pyruvate = (2S,4S)-4-hydroxy-2,3,4,5-tetrahydrodipicolinate + H2O + H(+) [RHEA:34171]
